Carbohydrate metabolism > starch metabolism > biosynthesis > ISA1-ISA2 isoamylase-type starch debranching complex > component ISA2
Oryza brachyantha, MapMan bin assignment (PLAZA 5.0)

Identifier: 3.2.2.6.2
Parent bin: Carbohydrate metabolism > starch metabolism > biosynthesis > ISA1-ISA2 isoamylase-type starch debranching complex

Genes assigned to this bin (1):
- LOC102706106 (isoamylase 2, chloroplastic)
